One subsystem of EMBL GEMs Ensifer sojae CCBAU 05684, a genome-scale metabolic model of Ensifer sojae CCBAU 05684: 20 reactions and 18 genes.
The model file names no subsystems; reactions are grouped by the subsystem or pathway that their identifiers have in BiGG, VMH, KEGG or MetaCyc, so a group may be only a fragment of its pathway.

1. Homoserine O trans acetylase, EC 2.3.1.31
   Acetyl-CoA + L-Homoserine <=> CoA + O Acetyl L homoserine  (cytosol)
   Genes: WP_034852944.1 or WP_034857061.1 or WP_085939045.1

2. O acetylhomoserine  thiol  lyase, EC 2.5.1.49
   Hydrogen sulfide + O Acetyl L homoserine => Acetate + H+ + L-Homocysteine  (cytosol)
   Genes: WP_085939045.1 or WP_085939113.1

3. Adenosylhomocysteinase, EC 3.3.1.1
   S-Adenosyl-L-homocysteine + H2O <=> Adenosine + L-Homocysteine  (cytosol)
   Genes: WP_034852586.1

4. Cystathionine beta synthase, EC 4.2.1.22
   L-Homocysteine + L-Serine => L-Cystathionine + H2O  (cytosol)
   Genes: WP_034854440.1

5. Cystathionine g lyase, EC 4.4.1.1
   L-Cystathionine + H2O => 2-Oxobutanoate + L-Cysteine + Ammonium  (cytosol)
   Genes: WP_085939113.1

6. Metb1, EC 2.5.1.48
   L-Cysteine + O Acetyl L homoserine => Acetate + L-Cystathionine + H+  (cytosol)
   Genes: WP_085939113.1

7. Cystathionine b-lyase, EC 4.4.1.8
   L-Cystathionine + H2O => L-Homocysteine + Ammonium + Pyruvate  (cytosol)
   Genes: WP_034854676.1 or WP_050980176.1 or WP_085939045.1

8. Homocysteine S-methyltransferase, EC 2.1.1.10
   S-Adenosyl-L-methionine + L-Homocysteine => S-Adenosyl-L-homocysteine + H+ + L-Methionine  (cytosol)
   Genes: WP_034856958.1

9. Methionine adenosyltransferase, EC 2.5.1.6
   ATP + H2O + L-Methionine => S-Adenosyl-L-methionine + Phosphate + Diphosphate  (cytosol)
   Genes: WP_034853807.1

10. Methionine g lyase, EC 4.4.1.11
   H2O + L-Methionine => 2-Oxobutanoate + Ammonium + Methanethiol  (cytosol)
   Genes: WP_034851351.1

11. Methionine oxidation (spontaneous)
   Hydrogen peroxide + L-Methionine => H2O + L-Methionine Sulfoxide  (cytosol)
   Genes: none (spontaneous)

12. L-methionine-S-oxide reductase, EC 1.8.4.14
   L-Methionine Sulfoxide + Reduced thioredoxin => H2O + L-Methionine + Oxidized thioredoxin  (cytosol)
   Genes: WP_034855306.1 or WP_034855307.1 or (WP_034852593.1 and WP_034853387.1)

13. Methionine oxidation 2 (spontaneous)
   Hydrogen peroxide + L-Methionine => H2O + L-methionine-R-sulfoxide  (cytosol)
   Genes: none (spontaneous)

14. L-methionine-R-sulfoxide reductase, EC 1.8.4.14
   L-methionine-R-sulfoxide + Reduced thioredoxin => H2O + L-Methionine + Oxidized thioredoxin  (cytosol)
   Genes: WP_034855306.1

15. Methionine synthase, EC 2.1.1.13
   5-Methyltetrahydrofolate + L-Homocysteine => H+ + L-Methionine + 5,6,7,8-Tetrahydrofolate  (cytosol)
   Genes: WP_034850720.1 or WP_034853250.1

16. METS, EC 2.1.1.13
   5-Methyltetrahydrofolate + L-Homocysteine => L-Methionine + 5,6,7,8-Tetrahydrofolate  (cytosol)
   Genes: WP_034853250.1

17. O-succinylhomoserine lyase (L-cysteine), EC 2.5.1.48
   L-Cysteine + O-Succinyl-L-homoserine => L-Cystathionine + H+ + Succinate  (cytosol)
   Genes: WP_085939045.1 or WP_085939113.1 or (WP_034853943.1 and WP_085939113.1)

18. Homoserine O-succinyltransferase, EC 2.3.1.46
   L-Homoserine + Succinyl-CoA => CoA + O-Succinyl-L-homoserine  (cytosol)
   Genes: WP_034852944.1

19. O-succinylhomoserine lyase (H2S), EC 2.5.1.48
   Hydrogen sulfide + O-Succinyl-L-homoserine => H+ + L-Homocysteine + Succinate  (cytosol)
   Genes: WP_085939045.1 or WP_085939113.1

20. O succinylhomoserine lyase  elimination   reversible, EC 4.2.99.9
   H2O + O-Succinyl-L-homoserine => 2-Oxobutanoate + H+ + Ammonium + Succinate  (cytosol)
   Genes: WP_085939113.1 or (WP_034853943.1 and WP_085939113.1)

Genes: WP_034852586.1, WP_085939045.1, WP_085939113.1, WP_034854676.1, WP_050980176.1, WP_034854440.1, WP_034856958.1, WP_034852944.1, WP_034857061.1, WP_034853807.1, WP_034851351.1, WP_034850720.1, WP_034853250.1, WP_034855306.1, WP_034855307.1, WP_034852593.1, WP_034853387.1, WP_034853943.1

Subsystem: Methionine Metabolism